MapMan bin: Protein homeostasis > ubiquitin-proteasome system > ubiquitin-fold protein deconjugation > ubiquitin deconjugation > UBP deubiquitinase activities > deubiquitinase (UBP22)
Species: Cucumis sativus
Database: MapMan bin assignment (MapMan store resource 536)
Identifier: 19.2.3.1.1.7
Parent bin: Protein homeostasis > ubiquitin-proteasome system > ubiquitin-fold protein deconjugation > ubiquitin deconjugation > UBP deubiquitinase activities

Genes assigned to this bin (2):
- csav3_2g003240
- csav3_4g036430
